Carbohydrate-active enzymes of one genome, by CAZy family (locus or protein name [GenBank protein]).
Glycoside Hydrolases (GH) in 69 proteins; GlycosylTransferases (GT) in 42 proteins; Polysaccharide Lyases (PL) in 1 proteins; Carbohydrate Esterases (CE) in 5 proteins; Auxiliary Activitys (AA) in 1 proteins; Carbohydrate-Binding Modules (CBM) in 15 proteins

GH1 (6): HLA96_07380 [QOR50248.1]; HLA96_15640 [QOR51779.1]; HLA96_17755 [QOR52175.1]; HLA96_00230 [QOR48955.1]; HLA96_17210 [QOR52071.1]; HLA96_18120 (BglA) [QOR52241.1]
GH2 (2): HLA96_05350 [QOR49879.1]; HLA96_16810 [QOR51999.1]
GH3 (3): HLA96_09395 [QOR50633.1]; HLA96_14440 (BglX) [QOR51555.1]; HLA96_08770 (NagZ) [QOR50516.1]
GH4 (3): HLA96_09195 [QOR50596.1]; HLA96_00100 [QOR48930.1]; HLA96_15840 [QOR51819.1]
GH5 (1): HLA96_02945 [QOR49439.1]
GH8 (1): HLA96_22135 (BcsZ) [QOR52967.1]
GH13 (6): HLA96_22295 [QOR52991.1]; HLA96_11200 (TreY) [QOR50960.1]; HLA96_02615 (TreC) [QOR49380.1]; HLA96_13640 (AmyA) [QOR51411.1]; HLA96_17900 [QOR52204.1]; HLA96_11960 [QOR51103.1]
GH18 (1): HLA96_09035 [QOR50565.1]
GH18+CBM5+CBM5 (1): HLA96_07740 [QOR50318.1]
GH19 (1): HLA96_16215 [QOR51891.1]
GH19+CBM73 (1): HLA96_07750 [QOR50320.1]
GH20 (1): HLA96_02645 [QOR49386.1]
GH23 (5): HLA96_15975 (MltF) [QOR51846.1]; HLA96_12840 (EmtA) [QOR51261.1]; HLA96_07745 (IagB) [QOR50319.1]; HLA96_03455 (SltY) [QOR49528.1]; HLA96_18445 (MltC) [QOR52301.1]
GH23+CBM50+CBM50 (1): HLA96_04445 (MltD) [QOR49711.1]
GH24 (2): HLA96_22070 (fragment) [QOR52954.1]; HLA96_05845 [QOR53224.1]
GH28 (1): HLA96_11065 [QOR50938.1]
GH31 (4): HLA96_22940 [QOR53111.1]; HLA96_08985 [QOR50555.1]; HLA96_00680 (YicI) [QOR49036.1]; HLA96_07405 [QOR50252.1]
GH32 (1): HLA96_11275 [QOR50975.1]
GH36 (1): HLA96_22835 [QOR53090.1]
GH37 (2): HLA96_22055 (TreF) [QOR52951.1]; HLA96_12825 [QOR51258.1]
GH38 (1): HLA96_06920 (MngB) [QOR50164.1]
GH43 (1): HLA96_03945 [QOR49622.1]
GH43+CBM91 (1): HLA96_02725 [QOR49400.1]
GH65 (1): HLA96_11925 [QOR51097.1]
GH73 (2): HLA96_22290 [QOR52990.1]; HLA96_08635 (FlgJ) [QOR50490.1]
GH77 (1): HLA96_21510 (MalQ) [QOR52849.1]
GH88 (1): HLA96_19650 [QOR52506.1]
GH102 (1): HLA96_17625 (MltA) [QOR52152.1]
GH103 (1): HLA96_17130 (MltB) [QOR52055.1]
GH105 (1): HLA96_13305 [QOR53286.1]
GH154 (1): HLA96_19660 [QOR52508.1]
GH186 (2): HLA96_08480 (MdoG) [QOR50460.1]; HLA96_10805 [QOR50888.1]
GHnc (5): HLA96_17460 [QOR52121.1]; HLA96_24690 [QOR53606.1]; HLA96_23945 [QOR53475.1]; HLA96_18820 [QOR52370.1]; HLA96_08720 (YceG) [QOR50507.1]
GT2 (12): HLA96_00910 [QOR49080.1]; HLA96_19330 (PgaC) [QOR52453.1]; HLA96_16780 [QOR51993.1]; HLA96_00835 [QOR49065.1]; HLA96_22145 (BcsA) [QOR52969.1]; HLA96_14180 (WcaE) [QOR51505.1]; HLA96_21800 [QOR52904.1]; HLA96_08485 (MdoH) [QOR50461.1]; HLA96_00825 [QOR49063.1]; HLA96_14085 [QOR51487.1]; HLA96_14200 (WcaA) [QOR51509.1]; HLA96_00865 [QOR49071.1]
GT4 (6): HLA96_00905 [QOR49079.1]; HLA96_14125 (WcaL) [QOR51495.1]; HLA96_14080 [QOR53296.1]; HLA96_00840 [QOR49066.1]; HLA96_14155 (WcaI) [QOR51501.1]; HLA96_00845 [QOR49067.1]
GT5 (1): HLA96_21550 (GlgA) [QOR53354.1]
GT8 (1): HLA96_03130 [QOR49472.1]
GT9 (3): HLA96_00850 (RfaQ) [QOR49068.1]; HLA96_00875 (RfaC) [QOR49073.1]; HLA96_00880 (RfaF) [QOR49074.1]
GT17 (1): HLA96_10300 [QOR50794.1]
GT19 (1): HLA96_04295 (LpxB) [QOR49687.1]
GT20 (1): HLA96_13425 (OtsA) [QOR51372.1]
GT26 (1): HLA96_01030 (RffM) [QOR49102.1]
GT28 (1): HLA96_03845 (MurG) [QOR49603.1]
GT30 (1): HLA96_00830 (WaaA) [QOR49064.1]
GT35 (2): HLA96_21545 (GlgP) [QOR52856.1]; HLA96_21515 (MalP) [QOR52850.1]
GT51 (4): HLA96_20470 (MtgA) [QOR52660.1]; HLA96_15825 (PbpC) [QOR51816.1]; HLA96_04140 (MrcB) [QOR49657.1]; HLA96_21415 (MrcA) [QOR52831.1]
GT56 (1): HLA96_01020 [QOR49100.1]
GT119 (2): HLA96_03840 (FtsW) [QOR49602.1]; HLA96_06570 (MrdB) [QOR50105.1]
GT120 (1): HLA96_01025 (WzyE) [QOR49101.1]
GT121 (2): HLA96_00860 [QOR49070.1]; HLA96_03135 [QOR49473.1]
GTnc (1): HLA96_14190 (WcaC) [QOR51507.1]
PL22 (1): HLA96_17830 [QOR52190.1]
CE4+GH153 (1): HLA96_19325 (PgaB) [QOR52452.1]
CE8 (1): HLA96_07095 [QOR50194.1]
CE9 (1): HLA96_06720 (NagA) [QOR50127.1]
CE11 (1): HLA96_03875 (LpxC) [QOR49609.1]
CEnc (1): HLA96_09200 (ChbG) [QOR50597.1]
AA10+CBM73 (1): HLA96_02650 (GbpA) [QOR49387.1]
CBM5 (1): HLA96_19835 [QOR52541.1]
CBM34+GH13 (1): HLA96_05030 (MalZ) [QOR49816.1]
CBM48+GH13 (3): HLA96_11195 (GlgX) [QOR50959.1]; HLA96_21560 (GlgX) [QOR52858.1]; HLA96_11205 (TreZ) [QOR50961.1]
CBM50 (4): HLA96_18055 [QOR52229.1]; HLA96_13215 (MepM) [QOR51332.1]; HLA96_19640 (LysM) [QOR52504.1]; HLA96_17375 (NlpD) [QOR52104.1]
CBMnc+GH13 (1): HLA96_21565 (GlgB) [QOR52859.1]

This is Enterobacter hormaechei subsp. xiangfangensis Ec61.